Glycerophospholipid metabolism - Alosa sapidissima (American shad)
KEGG pathway asad00564
Organism: Alosa sapidissima (American shad) (Eukaryotes > Animals > Fishes > other Teleostei)
The steps and any description are KEGG's general ones. This genome's genes are matched to them by orthology.
Class: Metabolism > Lipid metabolism

[Phosphatidylcholine (PC) biosynthesis, choline => PC (module M00090, complete in this genome)]
1. Choline => Choline phosphate. ATP + Choline <=> ADP + Choline phosphate (R01021, EC 2.7.1.32). Catalysed by choline/ethanolamine kinase: chkb (121723760), chka (121723775).
2. Choline phosphate => CDP-choline. CTP + Choline phosphate <=> Diphosphate + CDP-choline (R01890, EC 2.7.7.15). Catalysed by choline-phosphate cytidylyltransferase: pcyt1ab (121684355), pcyt1ba (121688854), pcyt1bb (121709953), pcyt1aa (121720434).
3. CDP-choline => Phosphatidylcholine. CDP-choline + 1,2-Diacyl-sn-glycerol <=> CMP + Phosphatidylcholine (R01321, EC 2.7.8.2). Catalysed by diacylglycerol cholinephosphotransferase: chpt1 (121697809); choline/ethanolamine phosphotransferase: cept1b (121707229), 121714308.

[Phosphatidylcholine (PC) biosynthesis, PE => PC (module M00091, complete in this genome)]
1. Phosphatidylethanolamine => Phosphatidyl-N-methylethanolamine. S-Adenosyl-L-methionine + Phosphatidylethanolamine <=> S-Adenosyl-L-homocysteine + Phosphatidyl-N-methylethanolamine (R02056, EC 2.1.1.17). Catalysed by phosphatidylethanolamine/phosphatidyl-N-methylethanolamine N-methyltransferase: pemt (121705252).
2. Phosphatidyl-N-methylethanolamine => Phosphatidyl-N-dimethylethanolamine. S-Adenosyl-L-methionine + Phosphatidyl-N-methylethanolamine <=> S-Adenosyl-L-homocysteine + Phosphatidyl-N-dimethylethanolamine (R03424, EC 2.1.1.71). Catalysed by phosphatidylethanolamine/phosphatidyl-N-methylethanolamine N-methyltransferase: pemt.
3. Phosphatidyl-N-dimethylethanolamine => Phosphatidylcholine. S-Adenosyl-L-methionine + Phosphatidyl-N-dimethylethanolamine <=> S-Adenosyl-L-homocysteine + Phosphatidylcholine (R01320, EC 2.1.1.71). Catalysed by phosphatidylethanolamine/phosphatidyl-N-methylethanolamine N-methyltransferase: pemt.

[Phosphatidylethanolamine (PE) biosynthesis, ethanolamine => PE (module M00092, complete in this genome)]
1. Ethanolamine => Ethanolamine phosphate. ATP + Ethanolamine <=> ADP + Ethanolamine phosphate (R01468, EC 2.7.1.82). Catalysed by ethanolamine kinase: 121680899, etnk1 (121697756), etnk2 (121706726), 121724514; choline/ethanolamine kinase: chkb, chka.
2. Ethanolamine phosphate => CDP-ethanolamine. CTP + Ethanolamine phosphate <=> Diphosphate + CDP-ethanolamine (R02038, EC 2.7.7.14). Catalysed by ethanolamine-phosphate cytidylyltransferase: 121705816, 121718450.
3. CDP-ethanolamine => Phosphatidylethanolamine. CDP-ethanolamine + 1,2-Diacyl-sn-glycerol <=> CMP + Phosphatidylethanolamine (R02057, EC 2.7.8.1). Catalysed by ethanolaminephosphotransferase: selenoi (121711755); choline/ethanolamine phosphotransferase: cept1b, 121714308.

[Phosphatidylethanolamine (PE) biosynthesis, PA => PS => PE (module M00093, partly present)]
1. Phosphatidate => CDP-diacylglycerol. CTP + Phosphatidate <=> Diphosphate + CDP-diacylglycerol (R01799, EC 2.7.7.41). Catalysed by phosphatidate cytidylyltransferase: cds2 (121715485), cds1 (121715510).
2. CDP-diacylglycerol => Phosphatidylserine. Reaction R01800. No gene is listed for this step.
3. Phosphatidylserine => Phosphatidylethanolamine. Phosphatidylserine <=> Phosphatidylethanolamine + CO2 (R02055, EC 4.1.1.65). Catalysed by phosphatidylserine decarboxylase: pisd (121679753).

[Further reactions]
* Choline => Acetylcholine. Acetyl-CoA + Choline <=> CoA + Acetylcholine (R01023, EC 2.3.1.6). Catalysed by choline O-acetyltransferase: chata (121685476), 121700174.
* Acetylcholine => Choline. Acetylcholine + H2O <=> Choline + Acetate (R01026, EC 3.1.1.7). Catalysed by acetylcholinesterase: ache (121690470).
* Choline phosphate => Choline. Choline phosphate + H2O <=> Choline + Orthophosphate (R06871, EC 3.1.3.75). Catalysed by phosphoethanolamine/phosphocholine phosphatase: phospho1 (121705443).
* Phosphatidylcholine => Phosphatidate. Phosphatidylcholine + H2O <=> Phosphatidate + Choline (R01310, EC 3.1.4.4). Catalysed by phospholipase D1/2: pld1b (121688703), si:ch211-168k14.2 (121703963), pld2 (121709254), pld1a (121723870); phospholipase D3/4: pld3 (121683861), 121692564.
* Phosphatidate => 1,2-Diacyl-sn-glycerol. Phosphatidate + H2O <=> 1,2-Diacyl-sn-glycerol + Orthophosphate (R02239, EC 3.1.3.4). Catalysed by phospholipid phosphatase: plpp3 (121677548), plpp2b (121678007), plpp1a (121679681), 121681058, ppap2d (121705381), 121715443, 121716342; phosphatidate phosphatase LPIN: 121687942, lpin1a (121693137), zgc:123305 (121707292), lpin2 (121711040), lpin1b (121711259); diacylglycerol diphosphate phosphatase / phosphatidate phosphatase: plpp5 (121679850), plpp4 (121685852).
* 1,2-Diacyl-sn-glycerol => Phosphatidate. ATP + 1,2-Diacyl-sn-glycerol <=> ADP + Phosphatidate (R02240, EC 2.7.1.107). Catalysed by diacylglycerol kinase (ATP): dgkza (121681426), 121684641, dgkh (121689055), si:dkey-172j4.3 (121689699), 121693905, dgki (121696946), dgkg (121697802), dgkab (121707397), dgke (121719335), dgkzb (121724232).
* Phosphatidylcholine => 1-Acyl-sn-glycero-3-phosphocholine. Phosphatidylcholine + H2O <=> 1-Acyl-sn-glycero-3-phosphocholine + Fatty acid (R01315, EC 3.1.1.4). Catalysed by secretory phospholipase A2: 121679826, proca1 (121683967), 121703898, pla2g10 (121705305), 121715610, 121715611, 121718027, 121718648, pla2g12a (121723985); phospholipase B1, membrane-associated: plb1 (121692824), 121703877, si:dkey-177p2.18 (121711141); cytosolic phospholipase A2: pla2g4ab (121678531), pla2g4f.1 (121684743); calcium-independent phospholipase A2: pla2g6 (121718714); HRAS-like suppressor 3: 121693987, 121693988, 121709276.
* 1-Acyl-sn-glycero-3-phosphocholine => Phosphatidylcholine. Acyl-CoA + 1-Acyl-sn-glycero-3-phosphocholine <=> CoA + Phosphatidylcholine (R01318, EC 2.3.1.23). Catalysed by lysophosphatidylcholine acyltransferase / lyso-PAF acetyltransferase: lpcat2 (121681324), 121721409; lysophospholipid acyltransferase: lpcat4 (121689434); lysophospholipid acyltransferase 5: lpcat3 (121720095).
* Phosphatidylcholine => 2-Acyl-sn-glycero-3-phosphocholine. Phosphatidylcholine + H2O <=> 2-Acyl-sn-glycero-3-phosphocholine + Fatty acid (R01316, EC 3.1.1.32). Catalysed by HRAS-like suppressor 3: 121693987, 121693988, 121709276.
* Phosphatidylcholine => 1-Acyl-sn-glycero-3-phosphocholine. Phosphatidylcholine + Sterol <=> 1-Acyl-sn-glycero-3-phosphocholine + Steryl ester (R02114, EC 2.3.1.43). Catalysed by lecithin-cholesterol acyltransferase: lcat (121724558).
* 1-Acyl-sn-glycero-3-phosphocholine => sn-Glycero-3-phosphocholine. 1-Acyl-sn-glycero-3-phosphocholine + H2O <=> sn-Glycero-3-phosphocholine + Fatty acid (R02746, EC 3.1.1.5). Catalysed by lysophospholipase I: lypla1 (121688649); lysophospholipase III: pla2g15 (121724559); phospholipase B1, membrane-associated: plb1, 121703877, si:dkey-177p2.18; lysophospholipid hydrolase: pnpla7a (121680681), pnpla7b (121715984), pnpla6 (121719795).
* sn-Glycero-3-phosphocholine => sn-Glycerol 3-phosphate + Choline. sn-Glycero-3-phosphocholine + H2O <=> Choline + sn-Glycerol 3-phosphate (R01030, EC 3.1.4.2). Catalysed by glycerophosphocholine phosphodiesterase GPCPD1: gpcpd1 (121712355); glycerophosphocholine phosphodiesterase: gdpd5b (121684040).
* sn-Glycerol 3-phosphate <=> Glycerone phosphate. sn-Glycerol 3-phosphate + NAD+ <=> Glycerone phosphate + NADH + H+ (R00842, EC 1.1.1.8). Catalysed by glycerol-3-phosphate dehydrogenase (NAD+): 121697520, gpd1a (121705154), gpd1b (121707181), gpd1l (121720932).
* Glycerone phosphate => Acylglycerone phosphate. Acyl-CoA + Glycerone phosphate <=> CoA + Acylglycerone phosphate (R01013, EC 2.3.1.42). Catalysed by glyceronephosphate O-acyltransferase: 121682333, gnpat2 (121711280), gnpat (121711525).
* 1-Acyl-sn-glycerol 3-phosphate => Phosphatidate. Phosphatidate + CoA <=> 1-Acyl-sn-glycerol 3-phosphate + Acyl-CoA (R02241, EC 2.3.1.51). Catalysed by lysophosphatidate acyltransferase: agpat2 (121679545); lysocardiolipin and lysophospholipid acyltransferase: lclat1 (121692573); lysophospholipid acyltransferase 1/2: mboat2a (121693631), mboat2b (121712024), mboat1 (121720637); lysophosphatidic acid acyltransferase / lysophosphatidylinositol acyltransferase: agpat4 (121685085), agpat3 (121698870); lysophosphatidiate acyltransferase: agpat5 (121684997).
* sn-Glycerol 3-phosphate <=> Glycerone phosphate. sn-Glycerol 3-phosphate + FAD <=> Glycerone phosphate + FADH2 (R00848, EC 1.1.5.3). Catalysed by glycerol-3-phosphate dehydrogenase: gpd2 (121697306), 121702902.
* sn-Glycerol 3-phosphate => 1-Acyl-sn-glycerol 3-phosphate. sn-Glycerol 3-phosphate + Acyl-CoA <=> 1-Acyl-sn-glycerol 3-phosphate + CoA (R00851, EC 2.3.1.15). Catalysed by glycerol-3-phosphate O-acyltransferase 1/2: gpam (121697027), gpat2 (121714856); glycerol-3-phosphate O-acyltransferase 3/4: gpat3 (121680411), 121715035, agpat9l (121715122).
* CDP-glycerol => sn-Glycerol 3-phosphate. CDP-glycerol + H2O <=> CMP + sn-Glycerol 3-phosphate (R00855, EC 3.6.1.16). Catalysed by manganese-dependent ADP-ribose/CDP-alcohol diphosphatase: adprm (121700078).
* Phosphatidylcholine => Phosphatidylserine. Phosphatidylcholine + L-Serine <=> Phosphatidylserine + Choline (R07377). Catalysed by phosphatidylserine synthase 1: ptdss1b (121696245), ptdss1a (121721048).
* Phosphatidylserine => 2-Acyl-sn-glycero-3-phosphoserine. Phosphatidylserine + H2O <=> 2-Acyl-sn-glycero-3-phosphoserine + Fatty acid (R04034, EC 3.1.1.111, 3.1.1.32). Catalysed by phosphatidylserine sn-1 acylhydrolase: pla1a (121688794); HRAS-like suppressor 3: 121693987, 121693988, 121709276.
* 2-Acyl-sn-glycero-3-phosphocholine => sn-Glycero-3-phosphocholine. 2-Acyl-sn-glycero-3-phosphocholine + H2O <=> sn-Glycero-3-phosphocholine + Fatty acid (R02747, EC 3.1.1.5). Catalysed by lysophospholipase II: lypla2 (121695583); phospholipase B1, membrane-associated: plb1, 121703877, si:dkey-177p2.18; lysophospholipid hydrolase: pnpla7a, pnpla7b, pnpla6.
* Phosphatidylethanolamine => Phosphatidate. Phosphatidylethanolamine + H2O <=> Ethanolamine + Phosphatidate (R02051, EC 3.1.4.4). Catalysed by phospholipase D1/2: pld1b, si:ch211-168k14.2, pld2, pld1a; phospholipase D3/4: pld3, 121692564.
* Phosphatidylethanolamine => Ethanolamine phosphate + 1,2-Diacyl-sn-glycerol. Phosphatidylethanolamine + H2O <=> 1,2-Diacyl-sn-glycerol + Ethanolamine phosphate (R02052, EC 3.1.4.62). Catalysed by sphingomyelin synthase / ceramide phosphoethanolamine synthase / phosphatidylethanolamine phospholipase C: 121685187, sgms1b (121699796), sgms2a (121705595); ceramide phosphoethanolamine synthase / phosphatidylethanolamine phospholipase C: 121697611, 121699771.
* Ethanolamine phosphate => Acetaldehyde. Ethanolamine phosphate + H2O <=> Acetaldehyde + Ammonia + Orthophosphate (R00748, EC 4.2.3.2). Catalysed by ethanolamine-phosphate phospho-lyase: etnppl (121690258).
* Ethanolamine phosphate => N-Methylethanolamine phosphate. S-Adenosyl-L-methionine + Ethanolamine phosphate <=> S-Adenosyl-L-homocysteine + N-Methylethanolamine phosphate (R02037, EC 2.1.1.103). Catalysed by phosphoethanolamine N-methyltransferase: pmt (121694132).
* N-Methylethanolamine phosphate => Phosphodimethylethanolamine. S-Adenosyl-L-methionine + N-Methylethanolamine phosphate <=> S-Adenosyl-L-homocysteine + Phosphodimethylethanolamine (R06868, EC 2.1.1.103). Catalysed by phosphoethanolamine N-methyltransferase: pmt.
* Phosphodimethylethanolamine => Choline phosphate. S-Adenosyl-L-methionine + Phosphodimethylethanolamine <=> S-Adenosyl-L-homocysteine + Choline phosphate (R06869, EC 2.1.1.103). Catalysed by phosphoethanolamine N-methyltransferase: pmt.
* Ethanolamine phosphate => Ethanolamine. Ethanolamine phosphate + H2O <=> Ethanolamine + Orthophosphate (R06870, EC 3.1.3.75). Catalysed by phosphoethanolamine/phosphocholine phosphatase: phospho1.
* Phosphatidylethanolamine => 1-Acyl-sn-glycero-3-phosphoethanolamine. Phosphatidylethanolamine + H2O <=> 1-Acyl-sn-glycero-3-phosphoethanolamine + Fatty acid (R02053, EC 3.1.1.4). Catalysed by secretory phospholipase A2: 121679826, proca1, 121703898, pla2g10, 121715610, 121715611, 121718027, 121718648, pla2g12a; phospholipase B1, membrane-associated: plb1, 121703877, si:dkey-177p2.18; cytosolic phospholipase A2: pla2g4ab, pla2g4f.1; calcium-independent phospholipase A2: pla2g6; HRAS-like suppressor 3: 121693987, 121693988, 121709276.
* 1-Acyl-sn-glycero-3-phosphoethanolamine => sn-Glycero-3-phosphoethanolamine. 1-Acyl-sn-glycero-3-phosphoethanolamine + H2O <=> Fatty acid + sn-Glycero-3-phosphoethanolamine (R03416, EC 3.1.1.5). Catalysed by lysophospholipase I: lypla1; phospholipase B1, membrane-associated: plb1, 121703877, si:dkey-177p2.18; lysophospholipid hydrolase: pnpla7a, pnpla7b, pnpla6.
* sn-Glycero-3-phosphoethanolamine => Ethanolamine + sn-Glycerol 3-phosphate. sn-Glycero-3-phosphoethanolamine + H2O <=> Ethanolamine + sn-Glycerol 3-phosphate (R01470, EC 3.1.4.2). Catalysed by glycerophosphocholine phosphodiesterase GPCPD1: gpcpd1; glycerophosphocholine phosphodiesterase: gdpd5b.
* 1-Acyl-sn-glycero-3-phosphoethanolamine => Phosphatidylethanolamine. Phosphatidylethanolamine + CoA <=> 1-Acyl-sn-glycero-3-phosphoethanolamine + Acyl-CoA (R04480, EC 2.3.1.23). Catalysed by lysophospholipid acyltransferase: lpcat4; lysophospholipid acyltransferase 5: lpcat3; lysophospholipid acyltransferase 1/2: mboat2a, mboat2b, mboat1.
* Phosphatidylethanolamine => 2-Acyl-sn-glycero-3-phosphoethanolamine. Phosphatidylethanolamine + H2O <=> 2-Acyl-sn-glycero-3-phosphoethanolamine + Fatty acid (R02054, EC 3.1.1.32). Catalysed by HRAS-like suppressor 3: 121693987, 121693988, 121709276.
* 2-Acyl-sn-glycero-3-phosphoethanolamine => sn-Glycero-3-phosphoethanolamine. 2-Acyl-sn-glycero-3-phosphoethanolamine + H2O <=> Fatty acid + sn-Glycero-3-phosphoethanolamine (R03417, EC 3.1.1.5). Catalysed by lysophospholipase II: lypla2; phospholipase B1, membrane-associated: plb1, 121703877, si:dkey-177p2.18; lysophospholipid hydrolase: pnpla7a, pnpla7b, pnpla6.
* Phosphatidylethanolamine => Phosphatidylserine. Phosphatidylethanolamine + L-Serine <=> Phosphatidylserine + Ethanolamine (R07376, EC 2.7.8.29). Catalysed by phosphatidylserine synthase 2: ptdss2 (121723424).
* CDP-diacylglycerol => Phosphatidylglycerophosphate. CDP-diacylglycerol + sn-Glycerol 3-phosphate <=> CMP + Phosphatidylglycerophosphate (R01801, EC 2.7.8.5). Catalysed by CDP-diacylglycerol---glycerol-3-phosphate 3-phosphatidyltransferase: 121700440.
* CDP-diacylglycerol + Phosphatidylglycerol => Cardiolipin. Phosphatidylglycerol + CDP-diacylglycerol <=> Cardiolipin + CMP (R02030, EC 2.7.8.41). Catalysed by cardiolipin synthase (CMP-forming): crls1 (121692993).
* Monolysocardiolipin => Cardiolipin. Acyl-CoA + Monolysocardiolipin <=> CoA + Cardiolipin (R09037, EC 2.3.1.-). Catalysed by monolysocardiolipin acyltransferase: tafazzin (121713185); lysocardiolipin and lysophospholipid acyltransferase: lclat1.
* CDP-diacylglycerol => 1-Phosphatidyl-D-myo-inositol. CDP-diacylglycerol + myo-Inositol <=> CMP + 1-Phosphatidyl-D-myo-inositol (R01802, EC 2.7.8.11). Catalysed by CDP-diacylglycerol--inositol 3-phosphatidyltransferase: cdipt (121699822).
* 1-Acylglycerophosphoinositol => 1-Phosphatidyl-D-myo-inositol. Acyl-CoA + 1-Acylglycerophosphoinositol <=> CoA + 1-Phosphatidyl-D-myo-inositol (R09034, EC 2.3.1.-). Catalysed by lysocardiolipin and lysophospholipid acyltransferase: lclat1; lysophospholipid acyltransferase 7: mboat7 (121721274); lysophosphatidic acid acyltransferase / lysophosphatidylinositol acyltransferase: agpat4, agpat3.
* 1-Acyl-sn-glycero-3-phosphoserine => Phosphatidylserine. Acyl-CoA + 1-Acyl-sn-glycero-3-phosphoserine <=> CoA + Phosphatidylserine (R09035, EC 2.3.1.-). Catalysed by lysophospholipid acyltransferase: lpcat4; lysophospholipid acyltransferase 5: lpcat3; lysophospholipid acyltransferase 1/2: mboat2a, mboat2b, mboat1.
* 1-Acyl-sn-glycero-3-phosphoglycerol => Phosphatidylglycerol. Acyl-CoA + 1-Acyl-sn-glycero-3-phosphoglycerol <=> CoA + Phosphatidylglycerol (R09036, EC 2.3.1.-). Catalysed by lysophosphatidylcholine acyltransferase / lyso-PAF acetyltransferase: lpcat2, 121721409; lysophospholipid acyltransferase: lpcat4; lysocardiolipin and lysophospholipid acyltransferase: lclat1; lysophosphatidylglycerol acyltransferase 1: lpgat1 (121711664).

[Modules complete in this genome]
* Phosphatidylcholine (PC) biosynthesis, choline => PC (M00090)
* Phosphatidylcholine (PC) biosynthesis, PE => PC (M00091)
* Phosphatidylethanolamine (PE) biosynthesis, ethanolamine => PE (M00092)
